Pathway: Butanoate metabolism - Borreliella yangtzensis
KEGG pathway byn00650
Organism: Borreliella yangtzensis (Prokaryotes > Bacteria > Spirochaetota > Borreliella)
Genes are placed on KEGG's reference pathway by orthology. The organism may not use every step.
Class: Metabolism > Carbohydrate metabolism

Reactions:
  Acetyl-CoA <=> Acetoacetyl-CoA. 2 Acetyl-CoA <=> CoA + Acetoacetyl-CoA (R00238, EC 2.3.1.9). Catalysed by acetyl-CoA C-acetyltransferase: QIA34_01100.
  Acetoacetyl-CoA + Acetyl-CoA => (S)-3-Hydroxy-3-methylglutaryl-CoA. (S)-3-Hydroxy-3-methylglutaryl-CoA + CoA <=> Acetyl-CoA + H2O + Acetoacetyl-CoA (R01978, EC 2.3.3.10). Catalysed by hydroxymethylglutaryl-CoA synthase: QIA34_04000.
